S-adenosyl-L-methionine cycle

Organism: Oryza rufipogon
Source: Plant Reactome R-ORU-1119501; GO: L-methionine cycle (GO:0033353)

Inferred computationally, by protein orthology, from the curated rice pathway; names of forms and residue numbers follow that pathway's proteins.

Parent pathway: Amino acid metabolism

Steps (the source gives no order):

Step 1. Adenosylhomocysteinase
AdoHcy + H2O → LHCYS + Ade-Rib
Location: cytosol
Catalysed by: ORUFI11G13340, adenosylhomocysteinase activity (EC 3.13.2.1)
Where:
  AdoHcy = S-adenosyl-L-homocysteine zwitterion
  LHCYS = L-homocysteine
  Ade-Rib = adenosine

Step 2. Methionine adenosyltransferase
L-Met + ATP + H2O → AdoMet + Pi + PPi
Location: cytosol
Catalysed by: S-adenosylmethionine synthetases, methionine adenosyltransferase activity (EC 2.5.1.6)
Where:
  L-Met = L-methionine zwitterion
  AdoMet = S-adenosyl-L-methionine zwitterion
  S-adenosylmethionine synthetases = any of ORUFI05G02560, ORUFI01G13240, ORUFI01G14960
Leads on, in another pathway, to: 1-aminocyclopropane-1-carboxylate synthase (in Methionine salvage pathway)

Genes (4): ORUFI01G13240, ORUFI01G14960, ORUFI05G02560, ORUFI11G13340